IMP biosynthesis via salvage pathway in Streptomyces antimycoticus

Class: Purine metabolism. Proteins placed by automatic annotation (unreviewed entries).

Sub-pathway: IMP from hypoxanthine
Step 1 of 1: hypoxanthine phosphoribosyltransferase (EC 2.4.2.8). Genes: SANT12839_046150 (A0A4D4KCW6)
  GMP + diphosphate = guanine + 5-phospho-alpha-D-ribose 1-diphosphate [RHEA:25424]
  IMP + diphosphate = hypoxanthine + 5-phospho-alpha-D-ribose 1-diphosphate [RHEA:17973]
